A KEGG organism pathway
Organism: Treponema parvum (Prokaryotes > Bacteria > Spirochaetota > Treponema)
The steps and any description are KEGG's general ones. This genome's genes are matched to them by orthology.

## Genes
* HRQ91_04725: undecaprenyl/decaprenyl-phosphate alpha-N-acetylglucosaminyl 1-phosphate transferase [K02851; EC 2.7.8.33, 2.7.8.35]
* HRQ91_01470: serine acetyltransferase [K00640; EC 2.3.1.30]

The pathway described above: Exopolysaccharide biosynthesis - Treponema parvum
KEGG pathway tpav00543
Class: Metabolism > Glycan biosynthesis and metabolism
